A KEGG organism pathway
Organism: Peptostreptococcus equinus (Prokaryotes > Bacteria > Clostridia > Peptostreptococcus)
Projected from a reference pathway through KEGG orthologs, so not all of it need apply to this organism.

Genes:
  eno (O0R46_07545): phosphopyruvate hydratase [K01689; EC 4.2.1.11]
  pnp (O0R46_04160): polyribonucleotide nucleotidyltransferase [K00962; EC 2.7.7.8]
  rnr (O0R46_07405): ribonuclease R [K12573; EC 3.1.13.1]
  O0R46_01780: DEAD/DEAH box helicase [K05592; EC 5.6.2.7]
  O0R46_03240: DEAD/DEAH box helicase [K05592; EC 5.6.2.7]
  rho (O0R46_00990): transcription termination factor Rho [K03628]
  rny (O0R46_04190): ribonuclease Y [K18682; EC 3.1.-.-]
  O0R46_05380: ribonuclease J [K12574; EC 3.1.-.-]
  pfkA (O0R46_02580): 6-phosphofructokinase [K00850; EC 2.7.1.11]
  dnaK (O0R46_06160): molecular chaperone DnaK [K04043]
  groL (O0R46_08360): chaperonin GroEL [K04077; EC 5.6.1.7]

Name of this pathway: RNA degradation - Peptostreptococcus equinus
KEGG pathway peb03018
Class: Genetic Information Processing > Folding, sorting and degradation
